Organism: Ramazzottius varieornatus. Proteins placed by automatic annotation (unreviewed entries).

Sub-pathway: UMP from uridine
Step 1 of 1: uridine/cytidine kinase (EC 2.7.1.48). Genes: RvY_04298-1 (RvY_04298, A0A1D1UUQ7)
  cytidine + ATP = CMP + ADP + H(+) [RHEA:24674]
  uridine + ATP = UMP + ADP + H(+) [RHEA:16825]

Pathway: UMP biosynthesis via salvage pathway (pyrimidine metabolism) in Ramazzottius varieornatus.
